Organism: Homo sapiens
Evidence: text mining, prediction, high-throughput screens or automatic expansion of pathway diagrams; not curated as such by hand

Text-mined or predicted regulation:
1. Transcription factors without a cited paper, each regulates transcription of [this gene product]: CEBPA, ETS1, FOS, GATA2, SOX2, SPI1 [PAZAR, DoRothEA confidence D]

Target: VPS39
Identifier: Q96JC1
Protein name: Vam6/Vps39-like protein